Organism: Flavobacterium aciduliphilum. Proteins placed by automatic annotation (unreviewed entries).

Sub-pathway: UDP-alpha-D-glucuronate from UDP-alpha-D-glucose
Step 1 of 1: UDP-glucose 6-dehydrogenase (EC 1.1.1.22). Genes: CLV55_102276 (A0A328YLC5)
  UDP-alpha-D-glucose + 2 NAD(+) + H2O = UDP-alpha-D-glucuronate + 2 NADH + 3 H(+) [RHEA:23596]

Pathway: UDP-alpha-D-glucuronate biosynthesis (nucleotide-sugar biosynthesis) in Flavobacterium aciduliphilum.
